A KEGG organism pathway
Organism: Streptococcus ferus (Prokaryotes > Bacteria > Bacilli > Streptococcus)
Derived from the reference map by orthology, which does not show that the pathway is active here.

## Genes
  rpoB (NCTC12278_00298): DNA-directed RNA polymerase subunit beta [K03043; EC 2.7.7.6]
  rpoC (NCTC12278_00299): DNA-directed RNA polymerase subunit beta' [K03046; EC 2.7.7.6]
  rpoA (NCTC12278_00135): DNA-directed RNA polymerase alpha subunit [K03040; EC 2.7.7.6]
  rpoZ (NCTC12278_00438): DNA-directed RNA polymerase subunit omega [K03060; EC 2.7.7.6]
  rpoE (NCTC12278_00248): DNA-directed RNA polymerase subunit delta [K03048]

This pathway is RNA polymerase - Streptococcus ferus.
KEGG pathway sfer03020
Class: Genetic Information Processing > Transcription
